Tetrahydrofolate interconversion in Odontophorus gujanensis

Class: One-carbon metabolism. Proteins placed by automatic annotation (unreviewed entries).

Member: glycine hydroxymethyltransferase (EC 2.1.2.1). Genes: Shmt1 (ODOGUJ_R13790, A0A7K9YDB9)
  (6R)-5,10-methylene-5,6,7,8-tetrahydrofolate + glycine + H2O = (6S)-5,6,7,8-tetrahydrofolate + L-serine [RHEA:15481]
Member: methylenetetrahydrofolate reductase (NADPH) (EC 1.5.1.53); methylenetetrahydrofolate reductase [NAD(P)H] (EC 1.5.1.20). Genes: Mthfr (ODOGUJ_R02343, A0A7K9YJZ2)
  (6S)-5-methyl-5,6,7,8-tetrahydrofolate + NADP(+) = (6R)-5,10-methylene-5,6,7,8-tetrahydrofolate + NADPH + H(+) [RHEA:19817]
Member: methenyltetrahydrofolate cyclohydrolase (EC 3.5.4.9); formate--tetrahydrofolate ligase (EC 6.3.4.3). Genes: Mthfd1 (ODOGUJ_R13688, A0A7K9YB10)
  (6R)-5,10-methenyltetrahydrofolate + H2O = (6R)-10-formyltetrahydrofolate + H(+) [RHEA:23700]
  (6S)-5,6,7,8-tetrahydrofolate + formate + ATP = (6R)-10-formyltetrahydrofolate + ADP + phosphate [RHEA:20221]
Other members. Genes: Mthfd1l (ODOGUJ_R03244, A0A7K9YDK2)
